Organism: Myxococcus stipitatus DSM 14675. Proteins placed by automatic annotation (unreviewed entries).

Sub-pathway: thiamine phosphate from 4-amino-2-methyl-5-diphosphomethylpyrimidine and 4-methyl-5-(2-phosphoethyl)-thiazole
Step 1 of 1: thiamine phosphate synthase (EC 2.5.1.3). Genes: thiE (MYSTI_05573, L7UG28)
  2-(2-carboxy-4-methylthiazol-5-yl)ethyl phosphate + 4-amino-2-methyl-5-(diphosphooxymethyl)pyrimidine + 2 H(+) = thiamine phosphate + CO2 + diphosphate [RHEA:47848]
  4-methyl-5-(2-phosphooxyethyl)-thiazole + 4-amino-2-methyl-5-(diphosphooxymethyl)pyrimidine + H(+) = thiamine phosphate + diphosphate [RHEA:22328]
  2-[(2R,5Z)-2-carboxy-4-methylthiazol-5(2H)-ylidene]ethyl phosphate + 4-amino-2-methyl-5-(diphosphooxymethyl)pyrimidine + 2 H(+) = thiamine phosphate + CO2 + diphosphate [RHEA:47844]

Sub-pathway: thiamine diphosphate from thiamine phosphate
Step 1 of 1: thiamine-phosphate kinase (EC 2.7.4.16). Genes: thiL (MYSTI_07307, L7UPU3)
  thiamine phosphate + ATP = thiamine diphosphate + ADP [RHEA:15913]

Not placed at a step:
Member: phosphomethylpyrimidine synthase (EC 4.1.99.17). Genes: thiC (MYSTI_03715, L7U802)
  5-amino-1-(5-phospho-beta-D-ribosyl)imidazole + S-adenosyl-L-methionine = 4-amino-2-methyl-5-(phosphooxymethyl)pyrimidine + CO + 5'-deoxyadenosine + formate + L-methionine + 3 H(+) [RHEA:24840]
Member: thiazole synthase (EC 2.8.1.10). Genes: thiG (MYSTI_04676, L7UD69)
  [ThiS sulfur-carrier protein]-C-terminal-Gly-aminoethanethioate + 2-iminoacetate + 1-deoxy-D-xylulose 5-phosphate = [ThiS sulfur-carrier protein]-C-terminal Gly-Gly + 2-[(2R,5Z)-2-carboxy-4-methylthiazol-5(2H)-ylidene]ethyl phosphate + 2 H2O + H(+) [RHEA:26297]
Other members. Genes: MYSTI_03719 (L7UAZ7), MYSTI_05571 (L7UFQ3), MYSTI_05294 (L7UJE9)

Pathway: thiamine diphosphate biosynthesis (cofactor biosynthesis) in Myxococcus stipitatus DSM 14675.
